# Sulfur metabolism - Trueperella bernardiae
KEGG pathway tber00920
Organism: Trueperella bernardiae (Prokaryotes > Bacteria > Actinomycetota > Trueperella)
Projected from a reference pathway through KEGG orthologs, so not all of it need apply to this organism.
Only part of this genome's gene assignments is listed here.
Class: Metabolism > Energy metabolism

Cysteine biosynthesis, serine => cysteine (module M00021, complete in this genome)
1. L-Serine => O-Acetyl-L-serine. L-Serine + Acetyl-CoA <=> O-Acetyl-L-serine + CoA (R00586, EC 2.3.1.30). Catalysed by serine O-acetyltransferase: cysE (QPC17_06215).
2. O-Acetyl-L-serine + Hydrogen sulfide => L-Cysteine. O-Acetyl-L-serine + Hydrogen sulfide <=> L-Cysteine + Acetate (R00897, EC 2.5.1.47). Catalysed by cysteine synthase: cysK (QPC17_06210).

Further reactions
- Dimethyl sulfoxide => Dimethyl sulfide. Dimethyl sulfide + Menaquinone + H2O <=> Dimethyl sulfoxide + Menaquinol (R09501, EC 1.8.5.3). Catalysed by anaerobic dimethyl sulfoxide reductase subunit B: dmsB (QPC17_07980), dmsB (QPC17_08010).
- L-Homoserine => O-Succinyl-L-homoserine. Succinyl-CoA + L-Homoserine <=> CoA + O-Succinyl-L-homoserine (R01777, EC 2.3.1.46). Catalysed by homoserine O-acetyltransferase/O-succinyltransferase: QPC17_07365.

Modules complete in this genome
- Cysteine biosynthesis, serine => cysteine (M00021)
